Peptidoglycan biosynthesis in Lelliottia amnigena
Subsystem of Lelliottia_amnigena_S37_bc37_testmultiplegenomes (TheMEMOLab/SalmonMicrobialGenomeAtlas_SMGA), a genome-scale metabolic model of Lelliottia amnigena. It holds 7 reactions and 6 genes.
The model file names no subsystems; reactions are grouped by the subsystem or pathway that their identifiers have in BiGG, VMH, KEGG or MetaCyc, so a group may be only a fragment of its pathway.

- ATP + D-Alanyl-D-alanine + UDP-N-acetylmuramoyl-L-alanyl-gamma-D-glutamyl-L-lysine -> H+ + ADP + Phosphate + UDP-N-acetylmuramoyl-L-alanyl-gamma-D-glutamyl-L-lysyl-D-alanyl-D-alanine in the cytosol. UDP N acetylmuramoyl L alanyl D glutamyl L lysine alanyl D alanine (EC 6.3.2.10), encoded by Lelliottia_amnigena_S37_bc37__testmultiplegenomes.RAST.CDS.712.
- UDP-N-acetylmuramoyl-L-alanyl-gamma-D-glutamyl-L-lysyl-D-alanyl-D-alanine + Undecaprenyl phosphate <-> UMP + Undecaprenyl-diphospho-N-acetylmuramoyl-L-alanyl-gamma-D-glutamyl-L-lysyl-D-alanyl-D-alanine in the cytosol. UDPMurAcoyl L Ala D gamma Glu L Lys D Ala D Ala undecaprenyl phosphate phospho N acetylmuramoyl pentapeptide transferase (EC 2.7.8.13), encoded by Lelliottia_amnigena_S37_bc37__testmultiplegenomes.RAST.CDS.711.
- UDP-N-acetyl-D-glucosamine + Undecaprenyl-diphospho-N-acetylmuramoyl-L-alanyl-gamma-D-glutamyl-L-lysyl-D-alanyl-D-alanine <-> UDP + Undecaprenyl-diphospho-N-acetylmuramoyl-(N-acetylglucosamine)-L-alanyl-gamma-D-glutamyl-L-lysyl-D-alanyl-D-alanine in the cytosol. UDP N acetyl D glucosamine N acetyl alpha D muramyloyl L Ala gamma D Glu L Lys D Ala D Ala diphosphoundecaprenol 4 beta N acetylglucosaminlytransferase (EC 2.4.1.227), encoded by Lelliottia_amnigena_S37_bc37__testmultiplegenomes.RAST.CDS.708.
- ATP + Ammonium + Undecaprenyl-diphospho-N-acetylmuramoyl-(N-acetylglucosamine)-L-alanyl-gamma-D-glutamyl-L-lysyl-D-alanyl-D-alanine -> H+ + ADP + Phosphate + Undecaprenyl-diphospho-N-acetylmuramoyl-(N-acetylglucosamine)-L-alanyl-D-isoglutaminyl-L-lysyl-D-alanyl-D-alanine in the cytosol. Undecaprenyl diphospho N acetylmuramoyl N acetylglucosamine L alanyl gamma D glutamyl L lysyl D alanyl D alanine ammonia ligase ADP forming (EC 6.3.5.-), encoded by Lelliottia_amnigena_S37_bc37__testmultiplegenomes.RAST.CDS.1753.
- UDP-N-acetylmuramoyl-L-alanyl-D-glutamyl-meso-2,6-diaminopimeloyl-D-alanyl-D-alanine + Undecaprenyl phosphate <-> UMP + Undecaprenyl-diphospho-N-acetylmuramoyl-L-alanyl-D-glutamyl-meso-2,6-diaminopimeloyl-D-alanyl-D-alanine in the cytosol. UDP N acetylmuramoyl L alanyl gamma D glutamyl meso 2 6 diaminopimeloyl D alanyl D alanine undecaprenyl phosphate phospho N acetylmuramoyl pentapeptide transferase (EC 2.7.8.13), encoded by Lelliottia_amnigena_S37_bc37__testmultiplegenomes.RAST.CDS.711.
- UDP-N-acetyl-D-glucosamine + Undecaprenyl-diphospho-N-acetylmuramoyl-L-alanyl-D-glutamyl-meso-2,6-diaminopimeloyl-D-alanyl-D-alanine <-> UDP + Undecaprenyl-diphospho-N-acetylmuramoyl-(N-acetylglucosamine)-L-ala-D-glu-meso-2,6-diaminopimeloyl-D-ala-D-ala in the cytosol. UDP N acetyl D glucosamine undecaprenyl diphospho N acetylmuramoyl L alanyl gamma D glutamyl meso 2 6 diaminopimeloyl D alanyl D alanine 4 beta N acetylglucosaminlytransferase (EC 2.4.1.227), encoded by Lelliottia_amnigena_S37_bc37__testmultiplegenomes.RAST.CDS.708.
- H2O + Undecaprenyl diphosphate -> 2 H+ + Phosphate + Undecaprenyl phosphate in the cytosol. undecaprenyl diphosphate phosphohydrolase (EC 3.6.1.27), encoded by Lelliottia_amnigena_S37_bc37__testmultiplegenomes.RAST.CDS.6101 or Lelliottia_amnigena_S37_bc37__testmultiplegenomes.RAST.CDS.6100.

Genes: Lelliottia_amnigena_S37_bc37__testmultiplegenomes.RAST.CDS.712, Lelliottia_amnigena_S37_bc37__testmultiplegenomes.RAST.CDS.1753, Lelliottia_amnigena_S37_bc37__testmultiplegenomes.RAST.CDS.708, Lelliottia_amnigena_S37_bc37__testmultiplegenomes.RAST.CDS.6101, Lelliottia_amnigena_S37_bc37__testmultiplegenomes.RAST.CDS.6100, Lelliottia_amnigena_S37_bc37__testmultiplegenomes.RAST.CDS.711